EMBL GEMs Hirschia maritima DSM 19733: NAD Metabolism
Organism: Hirschia maritima DSM 19733
4 reactions and 2 genes.
The model file names no subsystems; reactions are grouped by the subsystem or pathway that their identifiers have in BiGG, VMH, KEGG or MetaCyc, so a group may be only a fragment of its pathway.

1. Nicotinate-mononucleotide adenylyltransferase (NADS2), EC 6.3.5.1
   ATP + Deamino-NAD+ + L-Glutamine + H2O → AMP + L-Glutamate + H+ + NAD+ + Diphosphate  (cytosol)
   Genes: WP_018996254.1

2. Nicotinamide ribonucleotide phosphohydrolase (NMNHYD), EC 3.1.3.5
   H2O + NMN → Phosphate + N Ribosylnicotinamide C11H15N2O5  (cytosol)
   Genes: WP_018995783.1

3. Nicotinate D-ribonucleotide synthase (ATP) (NICRNS), EC 2.7.1.173
   ATP + Nicotinate D-ribonucleoside → ADP + H+ + Nicotinate D-ribonucleotide  (cytosol)
   Genes: WP_018995783.1

4. 5'-nucleotidase (NT5C), EC 3.1.3.5
   H2O + Nicotinate D-ribonucleotide → Phosphate + Nicotinate D-ribonucleoside  (cytosol)